# Spliceosome - Amphiprion ocellaris (clown anemonefish)
KEGG pathway aoce03040
Organism: Amphiprion ocellaris (clown anemonefish) (Eukaryotes > Animals > Fishes > other Teleostei)
Genes are placed on KEGG's reference pathway by orthology. The organism may not use every step.
Class: Genetic Information Processing > Transcription

After transcription, eukaryotic mRNA precursors contain protein-coding exons and noncoding introns. In the following splicing, introns are excised and exons are joined by a macromolecular complex, the spliceosome. The standard spliceosome is made up of five small nuclear ribonucleoproteins (snRNPs), U1, U2, U4, U5, and U6 snRNPs, and several spliceosome-associated proteins (SAPs). Spliceosomes are not a simple stable complex, but a dynamic family of particles that assemble on the mRNA precursor and help fold it into a conformation that allows transesterification to proceed. Various spliceosome forms (e.g. A-, B- and C-complexes) have been identified.

Genes:
hspa8b (111565110): heat shock protein family A (Hsp70) member 8b isoform X1 [K03283]
111571262: heat shock 70 kDa protein 1-like [K03283]
hspa8 (111571763): heat shock cognate 70 kDa protein [K03283]
111572498: heat shock 70 kDa protein 1 [K03283]
hsc70 (111577075): heat shock cognate 71 kDa protein [K03283]
hspa1b (111581524): heat shock 70 kDa protein-like isoform X1 [K03283]
snw1 (111578259): SNW domain-containing protein 1 [K06063]
ppie (111578467): peptidyl-prolyl cis-trans isomerase E [K09564; EC 5.2.1.8]
ppih (111568958): peptidyl-prolyl cis-trans isomerase H [K09567; EC 5.2.1.8]
prpf19 (111572165): pre-mRNA-processing factor 19 [K10599; EC 2.3.2.27]
snrpb (111571414): small nuclear ribonucleoprotein B and B' [K11086]
snrpd1 (111563781): small nuclear ribonucleoprotein D1 [K11087]
111568260: small nuclear ribonucleoprotein D3 [K11088]
snrpd3l (111582253): small nuclear ribonucleoprotein D3 [K11088]
snrpa (111581246): U1 small nuclear ribonucleoprotein A [K11091]
snrpa1 (111586432): U2 small nuclear ribonucleoprotein A' [K11092]
snrnp70 (111586243): U1 small nuclear ribonucleoprotein 70kDa [K11093]
snrpb2 (111563078): U2 small nuclear ribonucleoprotein B'' [K11094]
snrpc (111569786): U1 small nuclear ribonucleoprotein C [K11095]
snrpd2 (111569458): small nuclear ribonucleoprotein D2 [K11096]
snrpe (111573835): small nuclear ribonucleoprotein E [K11097]
snrpf (111571100): small nuclear ribonucleoprotein F [K11098]
snrpg (111582025): small nuclear ribonucleoprotein G [K11099]
sart1 (111580243): U4/U6.U5 tri-snRNP-associated protein 1 [K11984]
lsm2 (111567140): U6 snRNA-associated Sm-like protein LSm2 [K12621]
lsm3 (111579967): U6 snRNA-associated Sm-like protein LSm3 [K12622]
lsm4 (111574023): U6 snRNA-associated Sm-like protein LSm4 [K12623]
lsm5 (111568991): U6 snRNA-associated Sm-like protein LSm5 [K12624]
lsm6 (111563253): U6 snRNA-associated Sm-like protein LSm6 [K12625]
lsm7 (111569287): U6 snRNA-associated Sm-like protein LSm7 [K12626]
prpf4 (111564345): U4/U6 small nuclear ribonucleoprotein PRP4 [K12662]
ppil1 (111563226): peptidyl-prolyl cis-trans isomerase-like 1 [K12733; EC 5.2.1.8]
hnrnpa3 (111577834): heterogeneous nuclear ribonucleoprotein A1/A3 [K12741]
hnrnpa1b (111582566): heterogeneous nuclear ribonucleoprotein A1/A3 [K12741]
ddx46 (111575942): probable ATP-dependent RNA helicase DDX46 [K12811; EC 5.6.2.7]
dhx16 (111579086): pre-mRNA-splicing factor ATP-dependent RNA helicase DHX16 [K12813; EC 5.6.2.6]
dhx38 (111581173): pre-mRNA-splicing factor ATP-dependent RNA helicase PRP16 isoform X1 [K12815; EC 5.6.2.6]
cdc40 (111584950): pre-mRNA-processing factor 17 [K12816]
prpf18 (111583221): pre-mRNA-splicing factor 18 [K12817]
dhx8 (111575975): ATP-dependent RNA helicase DHX8 [K12818; EC 5.6.2.6]
slu7 (111586774): pre-mRNA-processing factor SLU7 [K12819]
dhx15 (111573585): pre-mRNA-splicing factor ATP-dependent RNA helicase DHX15 isoform X2 [K12820; EC 5.6.2.6]
111575314: ATP-dependent RNA helicase DHX15 [K12820; EC 5.6.2.6]
prpf40a (111573309): pre-mRNA-processing factor 40 [K12821]
rbm25b (111564597): RNA-binding protein 25 [K12822]
rbm25a (111579376): RNA-binding protein 25 [K12822]
111564222: probable ATP-dependent RNA helicase DDX5 [K12823; EC 5.6.2.7]
ddx5 (111567911): probable ATP-dependent RNA helicase DDX5 isoform X1 [K12823; EC 5.6.2.7]
tcerg1b (111584670): transcription elongation regulator 1 [K12824]
sf3a1 (111578429): splicing factor 3A subunit 1 [K12825]
sf3a2 (111572334): splicing factor 3A subunit 2 [K12826]
sf3a3 (111573407): splicing factor 3A subunit 3 [K12827]
sf3b1 (111583816): splicing factor 3B subunit 1 isoform X1 [K12828]
sf3b2 (111575355): splicing factor 3B subunit 2 [K12829]
sf3b3 (111576587): splicing factor 3B subunit 3 [K12830]
sf3b4 (111575055): splicing factor 3B subunit 4 [K12831]
sf3b5 (111571500): splicing factor 3B subunit 5 [K12832]
sf3b6 (111563600): pre-mRNA branch site protein p14 [K12833]
phf5a (111574417): PHD finger-like domain-containing protein 5A [K12834]
ddx42 (111588891): ATP-dependent RNA helicase DDX42 isoform X1 [K12835; EC 5.6.2.7]
u2af1 (111568092): splicing factor U2AF 35 kDa subunit [K12836]
111579465: splicing factor U2AF 35 kDa subunit [K12836]
u2af2a (111565263): splicing factor U2AF 65 kDa subunit [K12837]
111574860: splicing factor U2AF 65 kDa subunit [K12837]
smndc1 (111566899): survival of motor neuron-related-splicing factor 30 [K12839]
rbm17 (111579142): splicing factor 45 [K12840]
cherp (111564050): calcium homeostasis endoplasmic reticulum protein [K12841]
zgc:163098 (111580630): U2-associated protein SR140 [K12842]
u2surp (111581395): U2-associated protein SR140 [K12842]
prpf3 (111584939): U4/U6 small nuclear ribonucleoprotein PRP3 [K12843]
prpf31 (111569113): U4/U6 small nuclear ribonucleoprotein PRP31 [K12844]
snu13b (111575377): NHP2-like protein 1 [K12845]
snrnp27 (111576911): U4/U6.U5 tri-snRNP-associated protein 3 [K12846]
usp39 (111575870): U4/U6.U5 tri-snRNP-associated protein 2 [K12847]
zmat2 (111565217): U4/U6.U5 tri-snRNP component SNU23 [K12848]
prpf38a (111564066): pre-mRNA-splicing factor 38A [K12849]
prpf38b (111567644): pre-mRNA-splicing factor 38B [K12850]
eftud2 (111567375): 116 kDa U5 small nuclear ribonucleoprotein component [K12852]
snrnp200 (111575135): U5 small nuclear ribonucleoprotein 200 kDa helicase [K12854; EC 5.6.2.6]
prpf6 (111574212): pre-mRNA-processing factor 6 [K12855]
prpf8 (111585640): pre-mRNA-processing factor 8 [K12856]
snrnp40 (111578384): Prp8 binding protein [K12857]
ddx23 (111570392): probable ATP-dependent RNA helicase DDX23 [K12858; EC 5.6.2.7]
txnl4a (111572222): U5 snRNP protein, DIM1 family [K12859]
cdc5l (111586217): pre-mRNA-splicing factor CDC5/CEF1 [K12860]
bcas2 (111564755): pre-mRNA-splicing factor SPF27 [K12861]
plrg1 (111584409): pleiotropic regulator 1 [K12862]
cwc15 (111577655): protein CWC15 [K12863]
ctnnbl1 (111571776): beta-catenin-like protein 1 [K12864]
pqbp1 (111580271): polyglutamine-binding protein 1 [K12865]
wbp11 (111568797): WW domain-binding protein 11 [K12866]
xab2 (111580736): pre-mRNA-splicing factor SYF1 [K12867]
syf2 (111574655): pre-mRNA-splicing factor SYF2 [K12868]
crnkl1 (111582724): crooked neck-like protein 1 [K12869]
isy1 (111571426): pre-mRNA-splicing factor ISY1 [K12870]
ccdc12 (111572044): coiled-coil domain-containing protein 12 [K12871]
rbm22 (111569532): pre-mRNA-splicing factor RBM22/SLT11 [K12872]
bud31 (111570329): bud site selection protein 31 [K12873]
aqr (111573271): intron-binding protein aquarius [K12874]
acin1b (111567476): apoptotic chromatin condensation inducer in the nucleus [K12875]
acin1a (111577976): apoptotic chromatin condensation inducer in the nucleus [K12875]
rbm8a (111579103): RNA-binding protein 8A [K12876]
magoh (111576146): protein mago nashi [K12877]
thoc1 (111585718): THO complex subunit 1 [K12878]
thoc2 (111579849): THO complex subunit 2 [K12879]
thoc3 (111578715): THO complex subunit 3 [K12880]
alyref (111565382): THO complex subunit 4 [K12881]
111575058: THO complex subunit 4 [K12881]
ncbp1 (111578488): nuclear cap-binding protein subunit 1 [K12882]
ncbp2 (111571027): nuclear cap-binding protein subunit 2 [K12883]
rbmx (111566333): heterogeneous nuclear ribonucleoprotein G [K12885]
hnrnpk (111567406): heterogeneous nuclear ribonucleoprotein K [K12886]
hnrpkl (111585791): heterogeneous nuclear ribonucleoprotein K [K12886]
hnrnpm (111571372): heterogeneous nuclear ribonucleoprotein M [K12887]
hnrnpub (111565767): heterogeneous nuclear ribonucleoprotein U [K12888]
srsf1a (111570127): serine/arginine-rich splicing factor 1 [K12890]
srsf1b (111577759): serine/arginine-rich splicing factor 1 [K12890]
srsf2b (111564563): serine/arginine-rich splicing factor 2/8 [K12891]
srsf2a (111583258): serine/arginine-rich splicing factor 2/8 [K12891]
srsf3b (111574374): serine/arginine-rich splicing factor 3 [K12892]
srsf3a (111575271): serine/arginine-rich splicing factor 3 [K12892]
srsf4 (111562599): serine/arginine-rich splicing factor 4/5/6 [K12893]
111562661: serine/arginine-rich splicing factor 4/5/6 [K12893]
srsf5b (111569564): serine/arginine-rich splicing factor 4/5/6 [K12893]
111577677: serine/arginine-rich splicing factor 4/5/6 [K12893]
srsf5a (111579401): serine/arginine-rich splicing factor 4/5/6 [K12893]
srsf7a (111586944): serine/arginine-rich splicing factor 7 [K12896]
111571676: transformer-2 protein homolog alpha-like [K12897]
tra2a (111578995): transformer-2 protein homolog alpha isoform X1 [K12897]
tra2b (111588501): transformer-2 protein homolog beta isoform X1 [K12897]
111564496: serine\/arginine-rich splicing factor 10-like isoform X1 [K12900]
srsf10a (111567732): serine\/arginine-rich splicing factor 10 isoform X2 [K12900]
eif4a3 (111563951): eukaryotic initiation factor 4A-III [K13025; EC 5.6.2.7]
sf1 (111587493): splicing factor 1 [K13095]
fus (111579601): RNA-binding protein FUS [K13098]
taf15 (111585121): RNA-binding protein FUS [K13098]
gpkow (111580265): G patch domain and KOW motifs-containing protein [K13101]
bud13 (111580645): pre-mRNA-splicing factor CWC26 [K13106]
rbmx2 (111575140): RNA-binding motif protein, X-linked 2 [K13107]
snip1 (111572347): smad nuclear-interacting protein 1 [K13108]
thoc5 (111584859): THO complex subunit 5 [K13174]
thoc6 (111562936): THO complex subunit 6 [K13175]
thoc7 (111574772): THO complex subunit 7 [K13176]
111579462: U1 spliceosomal RNA [K14276]
129348351: U2 spliceosomal RNA [K14277]
129348354: U2 spliceosomal RNA [K14277]
111585310: U5 spliceosomal RNA [K14279]
111585621: U5 spliceosomal RNA [K14279]
111571429: U6 spliceosomal RNA [K14280]
casc3 (111579313): protein CASC3 [K14323]
srsf9 (111574934): serine/arginine-rich splicing factor 9 [K21123]
cwc25 (111575049): pre-mRNA-splicing factor CWC25 [K28450]
yju2 (111573461): splicing factor YJU2 [K28527]
